Salmonella enterica subsp. enterica serovar Enteritidis str. EC20120555
============================================================

Carbohydrate-active enzymes of this genome, by CAZy family (locus or protein name [GenBank protein]).
Taxonomy ID: 1412566
Lineage: cellular organisms; Bacteria; Pseudomonadati; Pseudomonadota; Gammaproteobacteria; Enterobacterales; Enterobacteriaceae; Salmonella; Salmonella enterica; Salmonella enterica subsp. enterica; Salmonella enterica subsp. enterica serovar Enteritidis
Glycoside Hydrolases (GH) in 46 proteins; GlycosylTransferases (GT) in 43 proteins; Carbohydrate Esterases (CE) in 3 proteins; Carbohydrate-Binding Modules (CBM) in 12 proteins

GH1
  AV44_16540 [AHO47458.1]
  AV44_20680 [AHO48160.1]
GH3
  AV44_12225 [AHO46730.1]
  AV44_10650 [AHO46458.1]
GH4
  AV44_23545 [AHO48623.1]
  AV44_09985 [AHO46345.1]
GH8
  AV44_19745 [AHO48002.1]
GH13
  AV44_20040 (MalS) [AHO48052.1]
  AV44_08665 [AHO46110.1]
  AV44_24280 [AHO48751.1]
  AV44_06065 [AHO45668.1]
GH18+CBM5
  AV44_00095 [AHO44662.1]
GH19
  AV44_06715 (fragment) [AHO45780.1]
GH19+CBM73
  AV44_01365 [AHO44880.1]
GH23
  AV44_25070 [AHO48871.1]
  AV44_15545 [AHO47281.1]
  AV44_07165 (EmtA) [AHO45853.1]
  AV44_14505 [AHO47105.1]
  AV44_16920 (MltC) [AHO47520.1]
GH23+CBM50+CBM50
  AV44_01505 (MltD) [AHO44902.1]
GH24
  AV44_19670 (fragment) [AHO47990.1]
  AV44_06625 [AHO45766.1]
GH31
  AV44_20510 [AHO48138.1]
  AV44_00230 [AHO44685.1]
  AV44_22020 [AHO48375.1]
GH33
  AV44_10400 [AHO46418.1]
GH37
  AV44_19660 (TreF) [AHO47988.1]
  AV44_07180 (TreA) [AHO45856.1]
GH43
  AV44_00880 [AHO44793.1]
GH73
  AV44_10805 (FlgJ) [AHO46486.1]
  AV44_20030 [AHO48051.1]
GH77
  AV44_19185 (MalQ) [AHO47901.1]
GH102
  AV44_16180 (MltA) [AHO47396.1]
GH103
  AV44_15290 [AHO47233.1]
GH105
  AV44_06350 [AHO45715.1]
GH108
  AV44_08120 [AHO46011.1]
  AV44_00085 [AHO44660.1]
GH127
  AV44_20120 [AHO48067.1]
GH186
  AV44_10985 (MdoG) [AHO46518.1]
  AV44_08310 (MdoD) [AHO46045.1]
GHnc
  AV44_20800 [AHO48179.1]
GT1
  AV44_14945 [AHO47179.1]
GT2
  AV44_10980 [AHO46517.1]
  AV44_19755 (BcsA) [AHO48004.1]
  AV44_20290 [AHO48097.1]
  AV44_11950 [AHO46681.1]
  AV44_11800 [AHO46652.1]
  AV44_12900 [AHO46842.1]
  AV44_03010 [AHO45167.1]
  AV44_11930 [AHO46677.1]
  AV44_11790 [AHO46650.1]
  AV44_13465 (short fragment) [AHO46938.1]
GT4
  AV44_11795 [AHO46651.1]
  AV44_20350 [AHO48109.1]
  AV44_20365 [AHO48112.1]
  AV44_20325 [AHO48104.1]
  AV44_11875 [AHO46666.1]
  AV44_11905 [AHO46672.1]
GT5
  AV44_19290 (GlgA) [AHO47922.1]
GT8
  AV44_20345 [AHO48108.1]
  AV44_20340 [AHO48107.1]
GT9
  AV44_20315 [AHO48102.1]
  AV44_20370 [AHO48113.1]
  AV44_20310 [AHO48101.1]
GT19
  AV44_01345 (LpxB) [AHO44876.1]
GT20
  AV44_06255 [AHO45699.1]
GT26
  AV44_21500 [AHO48298.1]
GT28
  AV44_00760 (MurG) [AHO44771.1]
GT30
  AV44_20375 [AHO48114.1]
GT35
  AV44_19285 [AHO47921.1]
  AV44_19190 [AHO47902.1]
GT51
  AV44_01130 (MrcB) [AHO44836.1]
  AV44_18110 (MtgA) [AHO47722.1]
  AV44_19070 (MrcA) [AHO47881.1]
  AV44_14290 [AHO47069.1]
GT56
  AV44_21490 [AHO48296.1]
GT73
  AV44_20330 [AHO48105.1]
GT83
  AV44_12915 (ArnT) [AHO46845.1]
GT119
  AV44_00755 [AHO44770.1]
  AV44_03420 [AHO45240.1]
GT120
  AV44_21495 [AHO48297.1]
GT121
  AV44_20320 [AHO48103.1]
GTnc
  AV44_11940 [AHO46679.1]
  AV44_22820 [AHO48505.1]
CE8
  AV44_04200 [AHO45360.1]
CE9
  AV44_03675 (NagA) [AHO45275.1]
CE11
  AV44_00790 (LpxC) [AHO44777.1]
CBM34+GH13
  AV44_02175 [AHO45018.1]
CBM48+GH13
  AV44_08660 [AHO46109.1]
  AV44_19300 [AHO47924.1]
  AV44_19305 [AHO47925.1]
  AV44_08670 [AHO46111.1]
CBM50
  AV44_16465 [AHO47444.1]
  AV44_06460 [AHO45736.1]
  AV44_15790 (NlpD) [AHO47327.1]
  AV44_15065 [AHO47200.1]